Organism: Streptomyces mutabilis. Proteins placed by automatic annotation (unreviewed entries).

Sub-pathway: N-formimidoyl-L-glutamate from L-histidine
Step 1 of 3: histidine ammonia-lyase (EC 4.3.1.3). Genes: hutH (FM21_24870, A0A086MYP2)
  L-histidine = trans-urocanate + NH4(+) [RHEA:21232]
Step 2 of 3: urocanate hydratase (EC 4.2.1.49). Genes: hutU (FM21_03090, A0A086N1Y1)
  4-imidazolone-5-propanoate = trans-urocanate + H2O [RHEA:13101]
Step 3 of 3: imidazolonepropionase (EC 3.5.2.7). Genes: hutI (FM21_03105, A0A086N1Y4)
  4-imidazolone-5-propanoate + H2O = N-formimidoyl-L-glutamate [RHEA:23660]

Pathway: L-histidine degradation into L-glutamate (amino-acid degradation) in Streptomyces mutabilis.
